Organism: Fontibacillus phaseoli. Proteins placed by automatic annotation (unreviewed entries).

Sub-pathway: iminoaspartate from L-aspartate (oxidase route)
Step 1 of 1: L-aspartate oxidase (EC 1.4.3.16). Genes: DFP94_11673 (A0A369B5G8)
  L-aspartate + O2 = iminosuccinate + H2O2 [RHEA:25876]

Sub-pathway: nicotinate D-ribonucleotide from nicotinate
Step 1 of 1: nicotinate phosphoribosyltransferase (EC 6.3.4.21). Genes: DFP94_110159 (A0A369B991), DFP94_10460 (A0A369BDH3)
  5-phospho-alpha-D-ribose 1-diphosphate + nicotinate + ATP + H2O = nicotinate beta-D-ribonucleotide + ADP + phosphate + diphosphate [RHEA:36163]

Sub-pathway: quinolinate from iminoaspartate
Step 1 of 1: quinolinate synthase (EC 2.5.1.72). Genes: nadA (DFP94_11672, A0A369B0I9)
  iminosuccinate + dihydroxyacetone phosphate = quinolinate + phosphate + 2 H2O + H(+) [RHEA:25888]

Sub-pathway: nicotinate D-ribonucleotide from quinolinate
Step 1 of 1: nicotinate-nucleotide diphosphorylase (carboxylating) (EC 2.4.2.19). Genes: DFP94_11674 (A0A369B0S5)
  nicotinate beta-D-ribonucleotide + CO2 + diphosphate = quinolinate + 5-phospho-alpha-D-ribose 1-diphosphate + 2 H(+) [RHEA:12733]

Sub-pathway: deamido-NAD(+) from nicotinate D-ribonucleotide
Step 1 of 1: nicotinate-nucleotide adenylyltransferase (EC 2.7.7.18). Genes: nadD (DFP94_10461, A0A369BDG5), nadD (DFP94_101246, A0A369BPX7)
  nicotinate beta-D-ribonucleotide + ATP + H(+) = deamido-NAD(+) + diphosphate [RHEA:22860]

Sub-pathway: NAD(+) from deamido-NAD(+) (ammonia route)
Step 1 of 1: NAD(+) synthase (EC 6.3.1.5). Genes: DFP94_11354 (A0A369B6P2), nadE (DFP94_10462, A0A369BDY3)
  deamido-NAD(+) + NH4(+) + ATP = AMP + diphosphate + NAD(+) + H(+) [RHEA:21188]

Pathway: NAD(+) biosynthesis (cofactor biosynthesis) in Fontibacillus phaseoli.
